Peptidoglycan biosynthesis in Secundilactobacillus pentosiphilus

Class: Cell wall biogenesis. Proteins placed by automatic annotation (unreviewed entries).

Member: D-alanine--D-alanine ligase (EC 6.3.2.4). Genes: ddlA (IWT140_01442, A0A1Z5IQ37)
  2 D-alanine + ATP = D-alanyl-D-alanine + ADP + phosphate + H(+) [RHEA:11224]
Member: UDP-N-acetylmuramate dehydrogenase (EC 1.3.1.98). Genes: murB (IWT140_00766, A0A1Z5IN83)
  UDP-N-acetyl-alpha-D-muramate + NADP(+) = UDP-N-acetyl-3-O-(1-carboxyvinyl)-alpha-D-glucosamine + NADPH + H(+) [RHEA:12248]
Member: glutamate racemase (EC 5.1.1.3). Genes: murI (IWT140_01372, A0A1Z5IPR4)
  L-glutamate = D-glutamate [RHEA:12813]
Member: UDP-N-acetylmuramoyl-L-alanine--D-glutamate ligase (EC 6.3.2.9). Genes: murD (IWT140_01212, A0A1Z5IV51)
  UDP-N-acetyl-alpha-D-muramoyl-L-alanine + D-glutamate + ATP = UDP-N-acetyl-alpha-D-muramoyl-L-alanyl-D-glutamate + ADP + phosphate + H(+) [RHEA:16429]
Member: UDP-N-acetylmuramoyl-L-alanyl-D-glutamate--L-lysine ligase (EC 6.3.2.7). Genes: murE_1 (IWT140_00047, A0A1Z5IM22)
  UDP-N-acetyl-alpha-D-muramoyl-L-alanyl-D-glutamate + L-lysine + ATP = UDP-N-acetyl-alpha-D-muramoyl-L-alanyl-gamma-D-glutamyl-L-lysine + ADP + phosphate + H(+) [RHEA:17969]
Member: UDP-N-acetylglucosamine 1-carboxyvinyltransferase (EC 2.5.1.7). Genes: murA_1 (IWT140_01953, A0A1Z5IRB6), murA_2 (IWT140_02179, A0A1Z5IRZ0)
  phosphoenolpyruvate + UDP-N-acetyl-alpha-D-glucosamine = UDP-N-acetyl-3-O-(1-carboxyvinyl)-alpha-D-glucosamine + phosphate [RHEA:18681]
Member: phospho-N-acetylmuramoyl-pentapeptide-transferase (EC 2.7.8.13). Genes: mraY (IWT140_01213, A0A1Z5IPQ9)
  UDP-N-acetyl-alpha-D-muramoyl-L-alanyl-gamma-D-glutamyl-L-lysyl-D-alanyl-D-alanine + di-trans,octa-cis-undecaprenyl phosphate = Mur2Ac(oyl-L-Ala-gamma-D-Glu-L-Lys-D-Ala-D-Ala)-di-trans,octa-cis-undecaprenyl diphosphate + UMP [RHEA:21920]
Member: undecaprenyldiphospho-muramoylpentapeptide beta-N-acetylglucosaminyltransferase (EC 2.4.1.227). Genes: murG (IWT140_01211, A0A1Z5IPI2)
  Mur2Ac(oyl-L-Ala-gamma-D-Glu-L-Lys-D-Ala-D-Ala)-di-trans,octa-cis-undecaprenyl diphosphate + UDP-N-acetyl-alpha-D-glucosamine = beta-D-GlcNAc-(1->4)-Mur2Ac(oyl-L-Ala-gamma-D-Glu-L-Lys-D-Ala-D-Ala)-di-trans,octa-cis-undecaprenyl diphosphate + UDP + H(+) [RHEA:23192]
Member: UDP-N-acetylmuramate--L-alanine ligase (EC 6.3.2.8). Genes: murC (IWT140_00249, A0A1Z5IVJ8)
  UDP-N-acetyl-alpha-D-muramate + L-alanine + ATP = UDP-N-acetyl-alpha-D-muramoyl-L-alanine + ADP + phosphate + H(+) [RHEA:23372]
Member: UDP-N-acetylmuramoyl-tripeptide--D-alanyl-D-alanine ligase (EC 6.3.2.10). Genes: murF (IWT140_02171, A0A1Z5IS21)
  D-alanyl-D-alanine + UDP-N-acetyl-alpha-D-muramoyl-L-alanyl-gamma-D-glutamyl-meso-2,6-diaminopimelate + ATP = UDP-N-acetyl-alpha-D-muramoyl-L-alanyl-gamma-D-glutamyl-meso-2,6-diaminopimeloyl-D-alanyl-D-alanine + ADP + phosphate + H(+) [RHEA:28374]
  UDP-N-acetyl-alpha-D-muramoyl-L-alanyl-gamma-D-glutamyl-L-lysine + D-alanyl-D-alanine + ATP = UDP-N-acetyl-alpha-D-muramoyl-L-alanyl-gamma-D-glutamyl-L-lysyl-D-alanyl-D-alanine + ADP + phosphate + H(+) [RHEA:16085]
Member: lipid II isoglutaminyl synthase (glutamine-hydrolyzing) (EC 6.3.5.13); glutaminase (EC 3.5.1.2). Genes: gatD (IWT140_01676, A0A1Z5IRI7)
  beta-D-GlcNAc-(1->4)-Mur2Ac(oyl-L-Ala-gamma-D-Glu-L-Lys-D-Ala-D-Ala)-di-trans,octa-cis-undecaprenyl diphosphate + L-glutamine + ATP + H2O = beta-D-GlcNAc-(1->4)-Mur2Ac(oyl-L-Ala-D-isoglutaminyl-L-Lys-D-Ala-D-Ala)-di-trans,octa-cis-undecaprenyl diphosphate + L-glutamate + ADP + phosphate + H(+) [RHEA:57928]
  L-glutamine + H2O = L-glutamate + NH4(+) [RHEA:15889]
Member: lipid II isoglutaminyl synthase (glutamine-hydrolyzing) (EC 6.3.5.13). Genes: murE_2 (IWT140_01675, A0A1Z5IQN5)
  beta-D-GlcNAc-(1->4)-Mur2Ac(oyl-L-Ala-gamma-D-Glu-L-Lys-D-Ala-D-Ala)-di-trans,octa-cis-undecaprenyl diphosphate + L-glutamine + ATP + H2O = beta-D-GlcNAc-(1->4)-Mur2Ac(oyl-L-Ala-D-isoglutaminyl-L-Lys-D-Ala-D-Ala)-di-trans,octa-cis-undecaprenyl diphosphate + L-glutamate + ADP + phosphate + H(+) [RHEA:57928]
  beta-D-GlcNAc-(1->4)-Mur2Ac(oyl-L-Ala-gamma-D-Glu-L-Lys-D-Ala-D-Ala)-di-trans,octa-cis-undecaprenyl diphosphate + ATP = beta-D-GlcNAc-(1->4)-Mur2Ac(oyl-L-Ala-gamma-D-O-P-Glu-L-Lys-D-Ala-D-Ala)-di-trans,octa-cis-undecaprenyl diphosphate + ADP [RHEA:59488]
  beta-D-GlcNAc-(1->4)-Mur2Ac(oyl-L-Ala-gamma-D-O-P-Glu-L-Lys-D-Ala-D-Ala)-di-trans,octa-cis-undecaprenyl diphosphate + NH4(+) = beta-D-GlcNAc-(1->4)-Mur2Ac(oyl-L-Ala-D-isoglutaminyl-L-Lys-D-Ala-D-Ala)-di-trans,octa-cis-undecaprenyl diphosphate + phosphate + H(+) [RHEA:57932]
Other members. Genes: dacC_2 (IWT140_01620, A0A1Z5IQM8), IWT140_01798 (A0A1Z5IR03), IWT140_02165 (A0A1Z5IRX2)
